Organism: Populus trichocarpa
Source: MapMan bin assignment (PLAZA 5.0)

(MT) plus-end-tracking (14):
- LOC7465299 (uncharacterized LOC7465299)
- LOC7489625 (uncharacterized LOC7489625)
- LOC18105798 (microtubule-associated protein RP/EB family member 1B)
- LOC7483438 (microtubule-associated protein RP/EB family member 1A)
- LOC7471066 (protein SPIRAL1-like 1)
- LOC18105758 (protein SPIRAL1-like 1)
- LOC7497799 (protein SPIRAL1-like 5)
- LOC7484579 (protein SPIRAL1-like 1)
- LOC7479293 (protein SPIRAL1-like 5)
- LOC18100231 (uncharacterized LOC18100231)
- LOC7457889 (uncharacterized LOC7457889)
- LOC7476403 (microtubule-associated protein RP/EB family member 1C)
- LOC7483089 (microtubule-associated protein RP/EB family member 1C)
- LOC7485878 (protein SPIRAL1-like 1)

Factor (14):
- LOC7455609 (protein WVD2-like 4)
- LOC7487681 (protein WVD2-like 2)
- LOC7492430 (protein WVD2-like 3)
- LOC7477057 (protein WVD2-like 7)
- LOC7465388 (protein WVD2-like 5)
- LOC7475534 (protein WVD2-like 7)
- LOC7467689 (protein WVD2-like 7)
- LOC7488075 (protein WVD2-like 4)
- LOC7473455 (protein WVD2-like 3)
- LOC18102384 (protein WVD2-like 7)
- LOC7482882 (protein WVD2-like 7)
- LOC7471594 (protein WVD2-like 5)
- LOC7494796 (protein WVD2-like 7)
- LOC18098994 (protein WVD2-like 2)

Growth pause state regulator (2):
- LOC7454426 (microtubule-associated protein TORTIFOLIA1)
- LOC18095941 (microtubule-associated protein TORTIFOLIA1)

Cortical (13):
- LOC7491736 (uncharacterized LOC7491736)
- LOC7460953 (filament-like plant protein)
- LOC18101699 (uncharacterized LOC18101699)
- LOC7466778 (filament-like plant protein 3)
- LOC7466467 (filament-like plant protein)
- LOC7489288 (uncharacterized LOC7489288)
- LOC7465074 (uncharacterized LOC7465074)
- LOC7470223 (protein CHUP1, chloroplastic)
- LOC7472316 (protein CHUP1, chloroplastic)
- LOC7483562 (uncharacterized LOC7483562)
- LOC7455179 (filament-like plant protein)
- LOC7476253 (uncharacterized LOC7476253)
- LOC18106879 (uncharacterized LOC18106879)

MapMan bin: Cytoskeleton organisation > microtubular network > microtubule dynamics
Identifier: 20.1.5
Parent bin: Cytoskeleton organisation > microtubular network
Child terms with annotated genes: Cytoskeleton organisation > microtubular network > microtubule dynamics > microtubule (MT) plus-end-tracking (14); Cytoskeleton organisation > microtubular network > microtubule dynamics > microtubule-stabilizing factor (WDL) (14); Cytoskeleton organisation > microtubular network > microtubule dynamics > microtubule growth pause state regulator (SPR2) (2); Cytoskeleton organisation > microtubular network > microtubule dynamics > cortical microtubule organisation (13)
